IMP biosynthesis via de novo pathway in Halorubrum sodomense

Class: Purine metabolism. Proteins placed by automatic annotation (unreviewed entries).

Sub-pathway: 5-amino-1-(5-phospho-D-ribosyl)imidazole from N(2)-formyl-N(1)-(5-phospho-D-ribosyl)glycinamide
Step 1 of 2: phosphoribosylformylglycinamidine synthase (EC 6.3.5.3). Genes: purL (SAMN04487937_1546, A0A1I6G2I8), purS (SAMN04487937_2406, A0A1I6H3N5)
  N(2)-formyl-N(1)-(5-phospho-beta-D-ribosyl)glycinamide + L-glutamine + ATP + H2O = 2-formamido-N(1)-(5-O-phospho-beta-D-ribosyl)acetamidine + L-glutamate + ADP + phosphate + H(+) [RHEA:17129]
Step 1 of 2: phosphoribosylformylglycinamidine synthase (EC 6.3.5.3); glutaminase (EC 3.5.1.2). Genes: purQ (SAMN04487937_2407, A0A1I6H401)
  N(2)-formyl-N(1)-(5-phospho-beta-D-ribosyl)glycinamide + L-glutamine + ATP + H2O = 2-formamido-N(1)-(5-O-phospho-beta-D-ribosyl)acetamidine + L-glutamate + ADP + phosphate + H(+) [RHEA:17129]
  L-glutamine + H2O = L-glutamate + NH4(+) [RHEA:15889]
Step 2 of 2: phosphoribosylformylglycinamidine cyclo-ligase (EC 6.3.3.1). Genes: purM (SAMN04487937_2065, A0A1I6GTY6)
  2-formamido-N(1)-(5-O-phospho-beta-D-ribosyl)acetamidine + ATP = 5-amino-1-(5-phospho-beta-D-ribosyl)imidazole + ADP + phosphate + H(+) [RHEA:23032]

Sub-pathway: 5-amino-1-(5-phospho-D-ribosyl)imidazole-4-carboxylate from 5-amino-1-(5-phospho-D-ribosyl)imidazole (N5-CAIR route)
Step 1 of 2: 5-(carboxyamino)imidazole ribonucleotide synthase (EC 6.3.4.18). Genes: purK (SAMN04487937_1781, A0A1I6G9W7)
  5-amino-1-(5-phospho-beta-D-ribosyl)imidazole + hydrogencarbonate + ATP = 5-carboxyamino-1-(5-phospho-D-ribosyl)imidazole + ADP + phosphate + 2 H(+) [RHEA:19317]
Step 2 of 2: 5-(carboxyamino)imidazole ribonucleotide mutase (EC 5.4.99.18). Genes: purE (SAMN04487937_1782, A0A1I6G9Z7)
  5-carboxyamino-1-(5-phospho-D-ribosyl)imidazole + H(+) = 5-amino-1-(5-phospho-D-ribosyl)imidazole-4-carboxylate [RHEA:13193]

Sub-pathway: 5-amino-1-(5-phospho-D-ribosyl)imidazole-4-carboxamide from 5-amino-1-(5-phospho-D-ribosyl)imidazole-4-carboxylate
Step 1 of 2: phosphoribosylaminoimidazolesuccinocarboxamide synthase (EC 6.3.2.6). Genes: purC (SAMN04487937_0762, A0A1I6FM85)
  5-amino-1-(5-phospho-D-ribosyl)imidazole-4-carboxylate + L-aspartate + ATP = (2S)-2-[5-amino-1-(5-phospho-beta-D-ribosyl)imidazole-4-carboxamido]succinate + ADP + phosphate + 2 H(+) [RHEA:22628]

Sub-pathway: IMP from 5-formamido-1-(5-phospho-D-ribosyl)imidazole-4-carboxamide
Step 1 of 1: IMP cyclohydrolase (EC 3.5.4.10). Genes: purO (SAMN04487937_0052, A0A1I6FJX5)
  IMP + H2O = 5-formamido-1-(5-phospho-D-ribosyl)imidazole-4-carboxamide [RHEA:18445]

Sub-pathway: N(1)-(5-phospho-D-ribosyl)glycinamide from 5-phospho-alpha-D-ribose 1-diphosphate
Step 1 of 2: amidophosphoribosyltransferase (EC 2.4.2.14). Genes: purF (SAMN04487937_2654, A0A1I6HC36)
  5-phospho-beta-D-ribosylamine + L-glutamate + diphosphate = 5-phospho-alpha-D-ribose 1-diphosphate + L-glutamine + H2O [RHEA:14905]
Step 2 of 2: phosphoribosylamine--glycine ligase (EC 6.3.4.13). Genes: purD (SAMN04487937_2554, A0A1I6H8J2)
  5-phospho-beta-D-ribosylamine + glycine + ATP = N(1)-(5-phospho-beta-D-ribosyl)glycinamide + ADP + phosphate + H(+) [RHEA:17453]

Not placed at a step:
Other members. Genes: SAMN04487937_1865 (A0A1I6GCC9), SAMN04487937_2939 (A0A1I6HWW4)
